L-threonine degradation via oxydo-reductase pathway in Aporhodopirellula rubra

Class: Amino-acid degradation. Proteins placed by automatic annotation (unreviewed entries).

Sub-pathway: glycine from L-threonine
Step 1 of 2: L-threonine 3-dehydrogenase (EC 1.1.1.103). Genes: tdh (FHS27_001718, A0A7W5H505)
  L-threonine + NAD(+) = (2S)-2-amino-3-oxobutanoate + NADH + H(+) [RHEA:13161]
Step 2 of 2: glycine C-acetyltransferase (EC 2.3.1.29). Genes: kbl (FHS27_001719, A0A7W5H5H2)
  glycine + acetyl-CoA = (2S)-2-amino-3-oxobutanoate + CoA [RHEA:20736]
